MapMan bin: Protein degradation > peptidase families > metallopeptidase activities > aminopeptidase activities > M24 methionyl aminopeptidase (MAP2)
Species: Chondrus crispus
Database: MapMan bin assignment (Mercator4 X4, Ensembl Plants 39)
Identifier: 19.5.5.6.2
Parent bin: Protein degradation > peptidase families > metallopeptidase activities > aminopeptidase activities

Genes assigned to this bin (1):
- CHC_T00008747001 (methionyl aminopeptidase)
